Phytohormone action > strigolactone > biosynthesis
Eucalyptus grandis, MapMan bin assignment (PLAZA 5.0)

Identifier: 11.9.1
Parent bin: Phytohormone action > strigolactone
Child terms with annotated genes: Phytohormone action > strigolactone > biosynthesis > carotenoid isomerase (DWARF27) (1); Phytohormone action > strigolactone > biosynthesis > carotenoid cleavage dioxygenase (CCD7) (1); Phytohormone action > strigolactone > biosynthesis > carotenoid cleavage dioxygenase (CCD8) (2); Phytohormone action > strigolactone > biosynthesis > monooxygenase (MAX1) (1); Phytohormone action > strigolactone > biosynthesis > oxidoreductase (LBO) (1)

Phytohormone action > strigolactone > biosynthesis > carotenoid isomerase (DWARF27) (1):
- LOC104426626 (beta-carotene isomerase D27, chloroplastic)

Phytohormone action > strigolactone > biosynthesis > carotenoid cleavage dioxygenase (CCD7) (1):
LOC104444444

Phytohormone action > strigolactone > biosynthesis > carotenoid cleavage dioxygenase (CCD8) (2):
LOC104437781, LOC104439926

Phytohormone action > strigolactone > biosynthesis > monooxygenase (MAX1) (1):
- LOC104436317 (cytochrome P450 711A1)

Phytohormone action > strigolactone > biosynthesis > oxidoreductase (LBO) (1):
LOC104415118
